MapMan bin: Phytohormone action > abscisic acid > perception and signalling > receptor activities > recruitment factor (CAR)
Species: Brassica rapa
Database: MapMan bin assignment (PLAZA 5.0)
Identifier: 11.1.2.1.2
Parent bin: Phytohormone action > abscisic acid > perception and signalling > receptor activities

Genes assigned to this bin (17):
BraA05t22016Z BraA09t37947Z BraA04t16760Z BraA05t20527Z BraA07t31281Z BraA07t30729Z BraA09t39653Z BraA04t16759Z BraA08t32489Z BraA09t39153Z BraA02t08230Z BraA07t30962Z BraA07t31282Z BraA06t27309Z BraA02t06923Z BraA03t13207Z BraA04t17166Z
